Phospholipid metabolism in Bradyrhizobium pachyrhizi

Class: Lipid metabolism. Proteins placed by automatic annotation (unreviewed entries).

Member: acyl phosphate:glycerol-3-phosphate acyltransferase (EC 2.3.1.275). Genes: plsY (GPL21_02785, A0A844SJE3), plsY (GPL21_23910, A0A844SMC9)
  an acyl phosphate + sn-glycerol 3-phosphate = a 1-acyl-sn-glycero-3-phosphate + phosphate [RHEA:34075]
Member: phosphate acyltransferase (EC 2.3.1.274). Genes: plsX (GPL21_03240, A0A844S9Z6)
  a fatty acyl-[ACP] + phosphate = an acyl phosphate + holo-[ACP] [RHEA:42292]
